Organism: Citrus clementina
Source: MapMan bin assignment (PLAZA 5.0)

Genes assigned to this bin (2):
- LOC18044360 (UDP-glycosyltransferase 89A2)
- LOC18049696 (UDP-glycosyltransferase 89B1)

MapMan bin: Secondary metabolism > phenolics > flavonoid biosynthesis > flavonol glycosides > flavonol-3-O-glycoside rhamnosyltransferase
Identifier: 9.2.2.7.3
Parent bin: Secondary metabolism > phenolics > flavonoid biosynthesis > flavonol glycosides
